Cox7b
Organism: Mus musculus (translated from human by orthology)
Evidence: text mining, prediction, high-throughput screens or automatic expansion of pathway diagrams; not curated as such by hand
Identifier: P56393
Protein name: Cytochrome c oxidase subunit 7B, mitochondrial

Text-mined or predicted regulation:
1. Transcription factors without a cited paper, each regulates transcription of Cox7b: Brca1, Zbtb33 [ENCODE-proximal]; Ctcf, Ets1, Stat1 [PAZAR, DoRothEA confidence D]